DNA strand Elongation

Organism: Brassica napus
Source: Plant Reactome R-BNA-9675823; GO: DNA strand elongation involved in DNA replication (GO:0006271)

Inferred computationally, by protein orthology, from the curated rice pathway; names of forms and residue numbers follow that pathway's proteins.

Part of: Synthesis of DNA
Sub-pathways:
- Lagging strand synthesis
- Leading strand synthesis

Participating genes (sub-pathways included) (38): GSBRNA2T00001338001, GSBRNA2T00024867001, GSBRNA2T00024868001, GSBRNA2T00025446001, GSBRNA2T00028851001, GSBRNA2T00030790001, GSBRNA2T00032100001, GSBRNA2T00063471001, GSBRNA2T00063549001, GSBRNA2T00070428001, GSBRNA2T00071934001, GSBRNA2T00084686001, GSBRNA2T00092557001, GSBRNA2T00099286001, GSBRNA2T00102775001, GSBRNA2T00107793001, GSBRNA2T00112439001, GSBRNA2T00119263001, GSBRNA2T00122168001, GSBRNA2T00123169001, GSBRNA2T00124421001, GSBRNA2T00131349001, GSBRNA2T00131795001, GSBRNA2T00141685001, GSBRNA2T00156670001, LOC106347378, LOC106347949, LOC106348689, LOC106375627, LOC106382566, LOC106391223, LOC106391989, LOC106392198, LOC106396996, LOC106407275, LOC106450978, LOC106451515, LOC106451525